Fatty acid synthesis in Flaviramulus basaltis DSM 18180
Subsystem of EMBL GEMs Flaviramulus basaltis DSM 18180, a genome-scale metabolic model of Flaviramulus basaltis DSM 18180. It holds 3 reactions and 2 genes.
The model file names no subsystems; reactions are grouped by the subsystem or pathway that their identifiers have in BiGG, VMH, KEGG or MetaCyc, so a group may be only a fragment of its pathway.

reaction | equation | compartment | EC | gene rule | PMID
KAS13: B-ketoacyl synthetase (octadecanoate) | Acetyl-CoA + 23 H+ + 8 Malonyl-CoA + 16 NADPH -> 8 CO2 + 9 CoA + 7 H2O + 16 NADP+ + Octadecanoate (n-C18:0) | cytosol | 2.3.1.41 | WP_072399662.1 and WP_072400542.1 | -
KAS17: B-ketoacyl synthetase (n-C18:1) | Acetyl-CoA + 22 H+ + 8 Malonyl-CoA + 15 NADPH -> 8 CO2 + 9 CoA + 7 H2O + 15 NADP+ + Octadecenoate (n-C18:1) | cytosol | - | WP_072399662.1 and WP_072400542.1 | -
KAS7: B-ketoacyl synthetase (n-C16:1) | Acetyl-CoA + 19 H+ + 7 Malonyl-CoA + 13 NADPH -> 7 CO2 + 8 CoA + 6 H2O + Hexadecenoate (n-C16:1) + 13 NADP+ | cytosol | - | WP_072399662.1 and WP_072400542.1 | -